A KEGG organism pathway
Organism: Eumetopias jubatus (Steller sea lion) (Eukaryotes > Animals > Mammals > Carnivora)
Genes are placed on KEGG's reference pathway by orthology. The organism may not use every step.

Reaction sequence 1 (genes listed for only part of it):
(1) L-Methionine => S-Adenosyl-L-methionine. Orthophosphate + Diphosphate + S-Adenosyl-L-methionine <=> ATP + L-Methionine + H2O (R00177, EC 2.5.1.6). Catalysed by S-adenosylmethionine synthetase: MAT2B (114211946), MAT1A (114214208), MAT2A (114223456).
(2) S-Adenosyl-L-methionine => S-Adenosylmethioninamine. S-Adenosyl-L-methionine + H+ <=> S-Adenosylmethioninamine + CO2 (R00178, EC 4.1.1.50). Catalysed by S-adenosylmethionine decarboxylase: AMD1 (114209949).
(3) S-Adenosylmethioninamine => 5'-Methylthioadenosine. S-Adenosylmethioninamine + Putrescine <=> 5'-Methylthioadenosine + Spermidine (R01920, EC 2.5.1.16). Catalysed by spermidine synthase: SRM (114213384).
(4) 5'-Methylthioadenosine => 5-Methylthio-D-ribose. Reaction R01401. No gene is listed for this step.
(5) 5-Methylthio-D-ribose => S-Methyl-5-thio-D-ribose 1-phosphate. Reaction R04143. No gene is listed for this step.
* Alternative to steps 4-5: 5'-Methylthioadenosine => S-Methyl-5-thio-D-ribose 1-phosphate. 5'-Methylthioadenosine + Orthophosphate <=> Adenine + S-Methyl-5-thio-D-ribose 1-phosphate (R01402, EC 2.4.2.28). Catalysed by 5'-methylthioadenosine phosphorylase: MTAP (114218215); purine-nucleoside/S-methyl-5'-thioadenosine phosphorylase / adenosine deaminase: LACC1 (114211572).
(6) S-Methyl-5-thio-D-ribose 1-phosphate <=> S-Methyl-5-thio-D-ribulose 1-phosphate (R04420, EC 5.3.1.23). Catalysed by methylthioribose-1-phosphate isomerase: MRI1 (114197696).
(7) S-Methyl-5-thio-D-ribulose 1-phosphate => 2,3-Diketo-5-methylthiopentyl-1-phosphate. S-Methyl-5-thio-D-ribulose 1-phosphate <=> 2,3-Diketo-5-methylthiopentyl-1-phosphate + H2O (R07392, EC 4.2.1.109). Catalysed by methylthioribulose-1-phosphate dehydratase: APIP (114196938).
(8) 2,3-Diketo-5-methylthiopentyl-1-phosphate => 2-Hydroxy-3-keto-5-methylthiopentenyl-1-phosphate. Reaction R07393. No gene is listed for this step.
(9) 2-Hydroxy-3-keto-5-methylthiopentenyl-1-phosphate => 1,2-Dihydroxy-5-(methylthio)pent-1-en-3-one. Reaction R07394. No gene is listed for this step.
* Alternative to steps 8-9: 2,3-Diketo-5-methylthiopentyl-1-phosphate => 1,2-Dihydroxy-5-(methylthio)pent-1-en-3-one. 2,3-Diketo-5-methylthiopentyl-1-phosphate + H2O <=> 1,2-Dihydroxy-5-(methylthio)pent-1-en-3-one + Orthophosphate (R07395, EC 3.1.3.77). Catalysed by enolase-phosphatase E1: ENOPH1 (114224884).
(10) 1,2-Dihydroxy-5-(methylthio)pent-1-en-3-one => 4-Methylthio-2-oxobutanoic acid. 1,2-Dihydroxy-5-(methylthio)pent-1-en-3-one + Oxygen <=> 4-Methylthio-2-oxobutanoic acid + Formate (R07364, EC 1.13.11.54). Catalysed by 1,2-dihydroxy-3-keto-5-methylthiopentene dioxygenase: ADI1 (114205975).
(11) 4-Methylthio-2-oxobutanoic acid => L-Methionine. 4-Methylthio-2-oxobutanoic acid + L-Glutamate <=> L-Methionine + 2-Oxoglutarate (R07396, EC 2.6.1.5). Catalysed by tyrosine aminotransferase: TAT (114203313).

Reaction sequence 2:
(1) L-Methionine => S-Adenosyl-L-methionine. Reaction R00177 (MAT2B, MAT1A, MAT2A), as in step 1 of reaction sequence 1.
(2) S-Adenosyl-L-methionine => S-Adenosyl-L-homocysteine. S-Adenosyl-L-methionine + DNA cytosine <=> S-Adenosyl-L-homocysteine + 5-Methylcytosine in DNA (R04858, EC 2.1.1.37). Catalysed by DNA (cytosine-5)-methyltransferase 1: DNMT1 (114197703); DNA (cytosine-5)-methyltransferase 3: DNMT3A (114205902), DNMT3B (114220764).
(3) S-Adenosyl-L-homocysteine => L-Homocysteine. S-Adenosyl-L-homocysteine + H2O <=> Adenosine + L-Homocysteine (R00192, EC 3.13.2.1). Catalysed by adenosylhomocysteinase: AHCYL1 (114207915), AHCYL2 (114210585), AHCY (114220718).
(4) L-Serine + L-Homocysteine => L-Cystathionine. L-Serine + L-Homocysteine <=> L-Cystathionine + H2O (R01290, EC 4.2.1.22). Catalysed by cystathionine beta-synthase: CBS (114226394).

Further reactions:
* L-Cystathionine => L-Homocysteine. L-Cystathionine + H2O <=> L-Homocysteine + Ammonia + Pyruvate (R01286, EC 4.4.1.13). Catalysed by kynurenine---oxoglutarate transaminase / cysteine-S-conjugate beta-lyase / glutamine---phenylpyruvate transaminase: KYAT3 (114208442), KYAT1 (114212744).
* L-Homocysteine => L-Methionine. 5-Methyltetrahydrofolate + L-Homocysteine <=> Tetrahydrofolate + L-Methionine (R00946, EC 2.1.1.13). Catalysed by 5-methyltetrahydrofolate--homocysteine methyltransferase: MTR (114210276).
* L-Cystathionine <=> L-Cysteine. L-Cystathionine + H2O <=> L-Cysteine + Ammonia + 2-Oxobutanoate (R01001, EC 4.4.1.1). Catalysed by cystathionine gamma-lyase: CTH (114208435).
* 4-Methylthio-2-oxobutanoic acid => L-Methionine. L-Methionine + H2O + Oxygen <=> 4-Methylthio-2-oxobutanoic acid + Ammonia + Hydrogen peroxide (R00648, EC 1.4.3.2). Catalysed by L-amino-acid oxidase: IL4I1 (114199615), 114224205.
* S-Adenosyl-L-methionine => S-Adenosyl-L-homocysteine. S-Adenosyl-L-methionine + Glycine <=> S-Adenosyl-L-homocysteine + Sarcosine (R00367, EC 2.1.1.20). Catalysed by glycine N-methyltransferase: GNMT (114204495).
* S-Adenosylmethioninamine => 5'-Methylthioadenosine. S-Adenosylmethioninamine + Spermidine <=> 5'-Methylthioadenosine + Spermine (R02869, EC 2.5.1.22). Catalysed by spermine synthase: SMS (114223636).
* 1,2-Dihydroxy-5-(methylthio)pent-1-en-3-one => 3-(Methylthio)propanoate. 1,2-Dihydroxy-5-(methylthio)pent-1-en-3-one + Oxygen <=> 3-(Methylthio)propanoate + Formate + CO (R07363, EC 1.13.11.53). Catalysed by 1,2-dihydroxy-3-keto-5-methylthiopentene dioxygenase: ADI1.
* L-Homocysteine => L-Methionine. Betaine + L-Homocysteine <=> N,N-Dimethylglycine + L-Methionine (R02821, EC 2.1.1.5). Catalysed by betaine-homocysteine S-methyltransferase: BHMT (114217614).
* L-Homocysteine => L-Methionine. S-Methyl-L-methionine + L-Homocysteine <=> 2 L-Methionine (R11063, EC 2.1.1.10). Catalysed by homocysteine S-methyltransferase: BHMT2 (114217594).
* 2-Oxobutanoate <=> (S)-2-Aminobutanoate. (S)-2-Aminobutanoate + 2-Oxoglutarate <=> 2-Oxobutanoate + L-Glutamate (R10991, EC 2.6.1.42). Catalysed by branched-chain amino acid aminotransferase: BCAT2 (114199652), BCAT1 (114216653).
* (S)-2-Aminobutanoate => gamma-L-Glutamyl-L-2-aminobutyrate. ATP + L-Glutamate + (S)-2-Aminobutanoate <=> ADP + Orthophosphate + gamma-L-Glutamyl-L-2-aminobutyrate (R10993, EC 6.3.2.2). Catalysed by glutamate---cysteine ligase catalytic subunit: GCLC (114204522); glutamate---cysteine ligase regulatory subunit: GCLM (114196816).
* gamma-L-Glutamyl-L-2-aminobutyrate => Ophthalmate. ATP + gamma-L-Glutamyl-L-2-aminobutyrate + Glycine <=> ADP + Orthophosphate + Ophthalmate (R10994, EC 6.3.2.3). Catalysed by glutathione synthase: GSS (114220616).
* 2-Oxobutanoate <=> (S)-2-Aminobutanoate. L-Alanine + 2-Oxobutanoate <=> Pyruvate + (S)-2-Aminobutanoate (R10992, EC 2.6.1.44). Catalysed by alanine-glyoxylate transaminase / (R)-3-amino-2-methylpropionate-pyruvate transaminase: AGXT2 (114204858).
* L-Cysteine <=> Pyruvate. L-Cysteine + H2O <=> Hydrogen sulfide + Pyruvate + Ammonia (R00782, EC 4.4.1.1, 4.4.1.13). Catalysed by kynurenine---oxoglutarate transaminase / cysteine-S-conjugate beta-lyase / glutamine---phenylpyruvate transaminase: KYAT3, KYAT1; cystathionine gamma-lyase: CTH.
* L-Cysteine => 3-Sulfino-L-alanine. L-Cysteine + Oxygen <=> 3-Sulfino-L-alanine (R00893, EC 1.13.11.20). Catalysed by cysteine dioxygenase: CDO1 (114200494).
* 3-Sulfino-L-alanine => 3-Sulfinylpyruvate. 3-Sulfino-L-alanine + 2-Oxoglutarate <=> 3-Sulfinylpyruvate + L-Glutamate (R02619, EC 2.6.1.1). Catalysed by aspartate aminotransferase, cytoplasmic: GOT1L1 (114202232), GOT1 (114205315); aspartate aminotransferase, mitochondrial: GOT2 (114202043).
* L-Cysteine <=> Mercaptopyruvate. L-Cysteine + 2-Oxoglutarate <=> Mercaptopyruvate + L-Glutamate (R00895, EC 2.6.1.3). Catalysed by cysteine transaminase: CISD1 (114224748).
* Mercaptopyruvate => 3-Mercaptolactate. 3-Mercaptolactate + NAD+ <=> Mercaptopyruvate + NADH + H+ (R03104, EC 1.1.1.27). Catalysed by L-lactate dehydrogenase: 114200222, 114200796, 114202952, 114207015, 114207406, 114208265, 114209302, 114209517, 114209521, 114209852, 114210741, 114211052, 114215902, LDHB (114216646), 114217474, LDHAL6A (114219980), 114219984, LDHC (114219994), 114220974, 114221019, 114222152, 114223980.
* Mercaptopyruvate => Pyruvate. Mercaptopyruvate + Thioredoxin <=> Hydrogen sulfide + Pyruvate + Thioredoxin disulfide (R03105, EC 2.8.1.2). Catalysed by thiosulfate/3-mercaptopyruvate sulfurtransferase: MPST (114218442), TST (114218444).
* L-Cysteine <=> Mercaptopyruvate. L-Cysteine + 2-Oxoglutarate <=> Mercaptopyruvate + Glutamate (R00896, EC 2.6.1.1). Catalysed by aspartate aminotransferase, cytoplasmic: GOT1L1, GOT1; aspartate aminotransferase, mitochondrial: GOT2.
* L-Cysteate <=> 3-Sulfopyruvate. L-Cysteate + 2-Oxoglutarate <=> 3-Sulfopyruvate + L-Glutamate (R02433, EC 2.6.1.1). Catalysed by aspartate aminotransferase, cytoplasmic: GOT1L1, GOT1; aspartate aminotransferase, mitochondrial: GOT2.
* L-Cystine => Thiocysteine. L-Cystine + H2O <=> Pyruvate + Ammonia + Thiocysteine (R02408, EC 4.4.1.1, 4.4.1.13). Catalysed by kynurenine---oxoglutarate transaminase / cysteine-S-conjugate beta-lyase / glutamine---phenylpyruvate transaminase: KYAT3, KYAT1; cystathionine gamma-lyase: CTH.
* L-Serine => Dehydroalanine. L-Serine <=> Dehydroalanine + H2O (R00590, EC 4.3.1.17). Catalysed by L-serine/L-threonine ammonia-lyase: SDS (114219030), SDSL (114219199).
* O-Phospho-L-serine <=> 3-Phosphonooxypyruvate. O-Phospho-L-serine + 2-Oxoglutarate <=> 3-Phosphonooxypyruvate + L-Glutamate (R04173, EC 2.6.1.52). Catalysed by phosphoserine aminotransferase: PSAT1 (114198734).
* 3-Phosphonooxypyruvate <=> 3-Phospho-D-glycerate. 3-Phospho-D-glycerate + NAD+ <=> 3-Phosphonooxypyruvate + NADH + H+ (R01513, EC 1.1.1.95). Catalysed by D-3-phosphoglycerate dehydrogenase / 2-oxoglutarate reductase: PHGDH (114208048).
* (2R)-3-Sulfolactate <=> 3-Sulfopyruvate. (2R)-3-Sulfolactate + NAD+ <=> 3-Sulfopyruvate + NADH + H+ (R07136, EC 1.1.1.37). Catalysed by malate dehydrogenase: MDH1 (114198302); malate dehydrogenase: 114199971, 114210027, 114211982, MDH2 (114214464).

This pathway is Cysteine and methionine metabolism - Eumetopias jubatus (Steller sea lion).
KEGG pathway eju00270
Class: Metabolism > Amino acid metabolism

Modules complete in this genome:
* Methionine degradation (M00035)
* Methionine salvage pathway (M00034)
* Cysteine biosynthesis, homocysteine + serine => cysteine (M00338)
